Organism: Desulfosarcina widdelii. Proteins placed by automatic annotation (unreviewed entries).

Sub-pathway: L-seryl-tRNA(Sec) from L-serine and tRNA(Sec)
Step 1 of 1: serine--tRNA ligase (EC 6.1.1.11). Genes: serS (DSCW_25350, A0A5K7Z2E7)
  tRNA(Ser) + L-serine + ATP = L-seryl-tRNA(Ser) + AMP + diphosphate + H(+) [RHEA:12292]
  tRNA(Sec) + L-serine + ATP = L-seryl-tRNA(Sec) + AMP + diphosphate + H(+) [RHEA:42580]

Sub-pathway: selenocysteinyl-tRNA(Sec) from L-seryl-tRNA(Sec) (bacterial route)
Step 1 of 1: L-seryl-tRNA(Sec) selenium transferase (EC 2.9.1.1). Genes: selA (DSCW_64500, A0A5K7ZH83)
  L-seryl-tRNA(Sec) + selenophosphate + H(+) = L-selenocysteinyl-tRNA(Sec) + phosphate [RHEA:22728]

Pathway: selenocysteinyl-tRNA(Sec) biosynthesis (aminoacyl-trna biosynthesis) in Desulfosarcina widdelii.
